Thiamine diphosphate biosynthesis in Allomuricauda ruestringensis DSM 13258

Class: Cofactor biosynthesis. Proteins placed by automatic annotation (unreviewed entries).

Sub-pathway: 4-methyl-5-(2-phosphoethyl)-thiazole from 5-(2-hydroxyethyl)-4-methylthiazole
Step 1 of 1: hydroxyethylthiazole kinase (EC 2.7.1.50). Genes: thiM (Murru_2596, G2PQC6)
  5-(2-hydroxyethyl)-4-methylthiazole + ATP = 4-methyl-5-(2-phosphooxyethyl)-thiazole + ADP + H(+) [RHEA:24212]

Sub-pathway: thiamine phosphate from 4-amino-2-methyl-5-diphosphomethylpyrimidine and 4-methyl-5-(2-phosphoethyl)-thiazole
Step 1 of 1: thiamine phosphate synthase (EC 2.5.1.3). Genes: thiE (Murru_2595, G2PQC5)
  4-methyl-5-(2-phosphooxyethyl)-thiazole + 4-amino-2-methyl-5-(diphosphooxymethyl)pyrimidine + H(+) = thiamine phosphate + diphosphate [RHEA:22328]
  2-(2-carboxy-4-methylthiazol-5-yl)ethyl phosphate + 4-amino-2-methyl-5-(diphosphooxymethyl)pyrimidine + 2 H(+) = thiamine phosphate + CO2 + diphosphate [RHEA:47848]
  2-[(2R,5Z)-2-carboxy-4-methylthiazol-5(2H)-ylidene]ethyl phosphate + 4-amino-2-methyl-5-(diphosphooxymethyl)pyrimidine + 2 H(+) = thiamine phosphate + CO2 + diphosphate [RHEA:47844]

Sub-pathway: thiamine diphosphate from thiamine phosphate
Step 1 of 1: thiamine-phosphate kinase (EC 2.7.4.16). Genes: thiL (Murru_1458, G2PQ34)
  thiamine phosphate + ATP = thiamine diphosphate + ADP [RHEA:15913]

Not placed at a step:
Member: aminopyrimidine aminohydrolase (EC 3.5.99.2). Genes: Murru_2593 (G2PQC3)
  4-amino-5-aminomethyl-2-methylpyrimidine + H2O = 4-amino-5-hydroxymethyl-2-methylpyrimidine + NH4(+) [RHEA:31799]
  thiamine + H2O = 5-(2-hydroxyethyl)-4-methylthiazole + 4-amino-5-hydroxymethyl-2-methylpyrimidine + H(+) [RHEA:17509]
